Protein homeostasis > autophagy > initiation complex > accessory component ATG101
Lactuca sativa, MapMan bin assignment (PLAZA 5.0)

Identifier: 19.3.1.4
Parent bin: Protein homeostasis > autophagy > initiation complex

Genes assigned to this bin (1):
- Lsat_1_v5_gn_2_86920
